folate polyglutamylation

Organism: Zea mays P39
Source: MaizeGDB_E2P2_P39 E2P2 pathway table (computationally predicted pathway/genome database)

Reaction steps:
1. a tetrahydrofolate + ATP + formate <=> an N10-formyltetrahydrofolate + ADP + phosphate (EC 6.3.4.3; FORMATETHFLIG-RXN)
   enzyme: formate--tetrahydrofolate ligase, encoded by Zm00040ab335190
2. an N10-formyltetrahydrofolate + L-glutamate + ATP => an N10-formyltetrahydrofolate + ADP + phosphate (EC 6.3.2.17; FORMYLTHFGLUSYNTH-RXN)
   no enzyme is linked to this step in the database
3. L-serine + a tetrahydrofolate <=> glycine + a 5,10-methylenetetrahydrofolate + H2O (EC 2.1.2.1; GLYOHMETRANS-RXN)
   enzyme: glycine hydroxymethyltransferase, encoded by Zm00040ab032150, Zm00040ab060120, Zm00040ab103470, Zm00040ab156140, Zm00040ab181140, Zm00040ab293710, Zm00040ab338530, Zm00040ab367390, Zm00040ab390080, Zm00040ab402650
4. a 5,10-methylenetetrahydrofolate + L-glutamate + ATP => a 5,10-methylenetetrahydrofolate + ADP + phosphate (EC 6.3.2.17; RXN0-2921)
   no enzyme is linked to this step in the database
5. a tetrahydrofolate + L-glutamate + ATP => a tetrahydrofolate + ADP + phosphate (EC 6.3.2.17; FOLYLPOLYGLUTAMATESYNTH-RXN)
   enzyme: tetrahydrofolate synthase, encoded by Zm00040ab046860, Zm00040ab086200, Zm00040ab379900, Zm00040ab429500

Genes (15): Zm00040ab335190, Zm00040ab032150, Zm00040ab060120, Zm00040ab103470, Zm00040ab156140, Zm00040ab181140, Zm00040ab293710, Zm00040ab338530, Zm00040ab367390, Zm00040ab390080, Zm00040ab402650, Zm00040ab046860, Zm00040ab086200, Zm00040ab379900, Zm00040ab429500

Identifier: PWY-2161
Pathway class: Folate Biosynthesis
Evidence in the reference record: experimental

Summary (from the reference record of this pathway):
General background: Folates act as carriers of one-carbon units in bacterial, mammalian and plant tissues and have been found central to the biosynthesis of various elemental compounds, including glycine, methionine, formylmethionine, thymidylate, pantothenate and purine nucleotides [PMID 11337394]. Polyglutamylation of folates up to seven glutamates appears to be crucial since the turnover rate of those compounds is markedly increased [PMID 9190084] and meets the high demands for folates as observed in plants [PMID 11960743]. The turnover of polyglutamylated folates is realized in various pathways (see folate polyglutamylation II) ensuring the recycling and interconversion of those at high costs produced metabolites. The broad variety of folates biosynthesized in tetrahydrofolate biosynthesis II or folate transformations II form the substrates for the polyglutamylation (this pathway) and the pathway transforming the various folate species (see folate transformations I). About the pathway: Polyglutamylation probably takes place after the reduction step of dihydrofoalate to tetrahydrofolate inclusive the subsequent conversion of related derivatives. The addition of glutamate residues to folate occurs via γ-carboxy-links that represent a specific bond which cannot be cleaved by peptidases or proteases specific for α-carboxyl-linked peptide bonds and require the catalytic specificity of gamma-glutamyl hydrolase. The serine hydroxymethyltransferase converts 5,10-methylene-THF to tetrahydrofolate and possesses also a second catalytic activity converting 5,10-methenyl-tetrahydrofolate to 5-formyl-tetrahydrofolate in the presence of glycine [PMID 2201683] [PMID 1536856]. In the next reaction(s) folylpolyglutamate synthase catalyzes the stepwise formation of polyglutamates from various folates [PMID 11752472] which range from terahydrofolate polyglutamates over N10formyl-tetrahydrofolates to 5,10-methylene-tetrahydrofolates. The intermediary step of the reversible formation of N10formyl-tetrahydrofolate from tetrahydrofolate is carried out by formate-tetrahydrofolate ligase (syn. 10-formyl-THF synthetase) which has been demonstrated to possess a monofunctional activity in plants in contrast to the trifunctional complex in other eucaryotes [PMID 1644815] [PMID 12668769].
